(R)-pantothenate biosynthesis in Metabacillus harenarius

Class: Cofactor biosynthesis. Proteins placed by automatic annotation (unreviewed entries).

Sub-pathway: (R)-pantoate from 3-methyl-2-oxobutanoate
Step 1 of 2: 3-methyl-2-oxobutanoate hydroxymethyltransferase (EC 2.1.2.11). Genes: panB (A9C19_07635, A0A1L3MQK2)
  (6R)-5,10-methylene-5,6,7,8-tetrahydrofolate + 3-methyl-2-oxobutanoate + H2O = 2-dehydropantoate + (6S)-5,6,7,8-tetrahydrofolate [RHEA:11824]
Step 2 of 2: 2-dehydropantoate 2-reductase (EC 1.1.1.169). Genes: A9C19_11680 (A0A1L3MSQ8), A9C19_12090 (A0A1L3MT13)
  (R)-pantoate + NADP(+) = 2-dehydropantoate + NADPH + H(+) [RHEA:16233]

Sub-pathway: beta-alanine from L-aspartate
Step 1 of 1: aspartate 1-decarboxylase (EC 4.1.1.11). Genes: panD (A9C19_07645, A0A1L3MQQ7)
  L-aspartate + H(+) = beta-alanine + CO2 [RHEA:19497]

Sub-pathway: (R)-pantothenate from (R)-pantoate and beta-alanine
Step 1 of 1: pantoate--beta-alanine ligase (AMP-forming) (EC 6.3.2.1). Genes: panC (A9C19_07640, A0A1L3MQL6)
  (R)-pantoate + beta-alanine + ATP = (R)-pantothenate + AMP + diphosphate + H(+) [RHEA:10912]
